Cellulose degradation in Agrocybe pediades

Class: Glycan metabolism. Proteins placed by automatic annotation (unreviewed entries).

Other members. Genes: D9613_002812 (A0A8H4QP04), D9613_003537 (A0A8H4QPX6)
